Pathway: Starch and sucrose metabolism - Zalophus californianus (California sea lion)
KEGG pathway zca00500
Organism: Zalophus californianus (California sea lion) (Eukaryotes > Animals > Mammals > Carnivora)
Derived from the reference map by orthology, which does not show that the pathway is active here.
Class: Metabolism > Carbohydrate metabolism

[Glycogen biosynthesis, glucose-1P => glycogen/starch (module M00854, complete in this genome)]
(1) D-Glucose 1-phosphate => UDP-glucose. UTP + D-Glucose 1-phosphate <=> Diphosphate + UDP-glucose (R00289, EC 2.7.7.9). Catalysed by UTP--glucose-1-phosphate uridylyltransferase: UGP2 (113937825).
(2) UDP-glucose => Amylose. UDP-glucose + Amylose <=> UDP + Amylose (R00292, EC 2.4.1.11). Catalysed by glycogen synthase: GYS2 (113922161), GYS1 (113935675); glycogenin: GYG1 (113916323), GYG2 (113930587).
(3) From the substrate of step 1: D-Glucose 1-phosphate => ADP-glucose. Reaction R00948. No gene is listed for this step.
(4) ADP-glucose => Amylose. Reaction R02421. No gene is listed for this step.
(5) Amylose <=> Starch (R02110, EC 2.4.1.18). Catalysed by 1,4-alpha-glucan branching enzyme: GBE1 (113916512).

[Glycogen degradation, glycogen => glucose-6P (module M00855, complete in this genome)]
(1) Starch => D-Glucose 1-phosphate. Starch + Orthophosphate <=> Amylose + D-Glucose 1-phosphate (R02111, EC 2.4.1.1). Catalysed by glycogen phosphorylase: PYGL (113910318), PYGM (113914096), PYGB (113937881); glycogen debranching enzyme: AGL (113917026).
(2) D-Glucose 1-phosphate <=> D-Glucose 6-phosphate (R08639, EC 5.4.2.2). Catalysed by phosphoglucomutase: PGM1 (113935386).

[Further reactions]
- D-Glucose => D-Glucose 6-phosphate. ATP + D-Glucose <=> ADP + D-Glucose 6-phosphate (R00299, EC 2.7.1.1, 2.7.1.2). Catalysed by hexokinase: HK1 (113923473), HKDC1 (113923888), HK3 (113929631), HK2 (113937263); glucokinase: GCK (113911462).
- D-Glucose 6-phosphate => D-Glucose. D-Glucose 6-phosphate + H2O <=> D-Glucose + Orthophosphate (R00303, EC 3.1.3.9). Catalysed by glucose-6-phosphatase: G6PC1 (113908233), G6PC2 (113920140), G6PC3 (113939539).
- alpha,alpha-Trehalose => D-Glucose. alpha,alpha-Trehalose + H2O <=> 2 D-Glucose (R00010, EC 3.2.1.28). Catalysed by alpha,alpha-trehalase: TREH (113913737).
- D-Glucose 6-phosphate <=> D-Fructose 6-phosphate (R00771, EC 5.3.1.9). Catalysed by glucose-6-phosphate isomerase: 113928437, GPI (113935736).
- D-Glucose 1-phosphate => alpha-D-Glucose 1,6-bisphosphate. 3-Phospho-D-glyceroyl phosphate + D-Glucose 1-phosphate <=> 3-Phospho-D-glycerate + alpha-D-Glucose 1,6-bisphosphate (R01660, EC 2.7.1.106). Catalysed by glucose-1,6-bisphosphate synthase: PGM2L1 (113913781).
- Cellobiose => D-Glucose. Cellobiose + H2O <=> 2 D-Glucose (R00306, EC 3.2.1.21). Catalysed by beta-glucosidase: 113925612.
- Cellodextrin => Cellobiose + D-Glucose. Cellodextrin + (n-2) H2O <=> (n-2) D-Glucose + Cellobiose (R02887, EC 3.2.1.21). Catalysed by beta-glucosidase: 113925612.
- Starch => D-Glucose. Starch + H2O <=> D-Glucose + Starch (R01790, EC 3.2.1.3). Catalysed by maltase-glucoamylase: MGAM2 (113911844), MGAM (113912001).
- Starch <=> Dextrin + Maltose (R02112, EC 3.2.1.1). Catalysed by alpha-amylase: AMY2B (113929711).
- Maltose => D-Glucose. Maltose + H2O <=> 2 D-Glucose (R00028, EC 3.2.1.20). Catalysed by maltase-glucoamylase: MGAM2, MGAM; lysosomal alpha-glucosidase: GAA (113939457); neutral alpha-glucosidase C: GANC (113909443).
- Dextrin => D-Glucose. Dextrin + H2O <=> D-Glucose + Dextrin (R01791, EC 3.2.1.10, 3.2.1.3). Catalysed by sucrase-isomaltase: SI (113917271); maltase-glucoamylase: MGAM2, MGAM.
- Maltodextrin => Maltose. Maltodextrin + H2O <=> Maltose (R11262, EC 3.2.1.1). Catalysed by alpha-amylase: AMY2B.
- UDP-glucose => D-Glucose 1-phosphate. UDP-glucose + H2O <=> UMP + D-Glucose 1-phosphate (R00287, EC 3.6.1.9). Catalysed by ectonucleotide pyrophosphatase/phosphodiesterase family member 1/3: ENPP3 (113927510), ENPP1 (113927526).
- Sucrose => D-Glucose + D-Fructose. Sucrose + H2O <=> D-Fructose + D-Glucose (R00801, EC 3.2.1.10, 3.2.1.20, 3.2.1.48). Catalysed by sucrase-isomaltase: SI; maltase-glucoamylase: MGAM2, MGAM; lysosomal alpha-glucosidase: GAA; neutral alpha-glucosidase C: GANC.
- D-Fructose => D-Fructose 6-phosphate. ATP + D-Fructose <=> ADP + D-Fructose 6-phosphate (R00760, EC 2.7.1.1). Catalysed by hexokinase: HK1, HKDC1, HK3, HK2.
- Isomaltose => D-Glucose. Isomaltose + H2O <=> alpha-D-Glucose + D-Glucose (R01718, EC 3.2.1.10). Catalysed by sucrase-isomaltase: SI.
- beta-D-Glucoside => D-Glucose. beta-D-Glucoside + H2O <=> D-Glucose + ROH (R03527, EC 3.2.1.21). Catalysed by beta-glucosidase: 113925612.

[Other genes on the map]
- PGM2 (113925182): phosphoglucomutase-2 [K15779; EC 5.4.2.2, 5.4.2.7]

[Modules complete in this genome]
- Glycogen degradation, glycogen => glucose-6P (M00855)
- Glycogen biosynthesis, glucose-1P => glycogen/starch (M00854)
